One carbon pool by folate - Drosophila simulans
KEGG pathway dsi00670
Organism: Drosophila simulans (Eukaryotes > Animals > Insects > Diptera)
Derived from the reference map by orthology, which does not show that the pathway is active here.
Class: Metabolism > Metabolism of cofactors and vitamins

[C1-unit interconversion, eukaryotes (module M00141, complete in this genome)]
Step 1: Tetrahydrofolate <=> 5,10-Methylenetetrahydrofolate. 5,10-Methylenetetrahydrofolate + Glycine + H2O <=> Tetrahydrofolate + L-Serine (R00945, EC 2.1.2.1). Catalysed by glycine hydroxymethyltransferase: Dsim_GD16224 (Dsimw501_GD16224).
Step 2: 5,10-Methylenetetrahydrofolate <=> 5,10-Methenyltetrahydrofolate. 5,10-Methylenetetrahydrofolate + NADP+ <=> 5,10-Methenyltetrahydrofolate + NADPH (R01220, EC 1.5.1.5). Catalysed by methylenetetrahydrofolate dehydrogenase (NADP+) / methenyltetrahydrofolate cyclohydrolase / formyltetrahydrofolate synthetase: Dsim_GD18702 (Dsimw501_GD18702). Alternatively: 5,10-Methylenetetrahydrofolate + NAD+ <=> 5,10-Methenyltetrahydrofolate + NADH (R01218, EC 1.5.1.15). Catalysed by methylenetetrahydrofolate dehydrogenase(NAD+) / 5,10-methenyltetrahydrofolate cyclohydrolase: Dsim_GD20823 (Dsimw501_GD20823).
Step 3: 5,10-Methenyltetrahydrofolate <=> 10-Formyltetrahydrofolate. 5,10-Methenyltetrahydrofolate + H2O <=> 10-Formyltetrahydrofolate + H+ (R01655, EC 3.5.4.9). Catalysed by methylenetetrahydrofolate dehydrogenase (NADP+) / methenyltetrahydrofolate cyclohydrolase / formyltetrahydrofolate synthetase: Dsim_GD18702; methylenetetrahydrofolate dehydrogenase(NAD+) / 5,10-methenyltetrahydrofolate cyclohydrolase: Dsim_GD20823.
Step 4: 10-Formyltetrahydrofolate <=> Tetrahydrofolate. Tetrahydrofolate + Formate + ATP <=> ADP + Orthophosphate + 10-Formyltetrahydrofolate (R00943, EC 6.3.4.3). Catalysed by methylenetetrahydrofolate dehydrogenase (NADP+) / methenyltetrahydrofolate cyclohydrolase / formyltetrahydrofolate synthetase: Dsim_GD18702.

[Further reactions]
- Tetrahydrofolate <=> 5,10-Methylenetetrahydrofolate. [Protein]-S8-aminomethyldihydrolipoyllysine + Tetrahydrofolate <=> Dihydrolipoylprotein + 5,10-Methylenetetrahydrofolate + Ammonia (R04125, EC 2.1.2.10). Catalysed by glycine cleavage system T protein (aminomethyltransferase): Dsim_GD23726 (Dsimw501_GD23726).
- 5,10-Methylenetetrahydrofolate => 5-Methyltetrahydrofolate. 5-Methyltetrahydrofolate + NADP+ <=> 5,10-Methylenetetrahydrofolate + NADPH + H+ (R01224, EC 1.5.1.53). Catalysed by methylenetetrahydrofolate reductase (NADPH): Dsim_GD14304 (Dsimw501_GD14304).
- 5,10-Methylenetetrahydrofolate <=> Dihydrofolate. dUMP + 5,10-Methylenetetrahydrofolate <=> Dihydrofolate + dTMP (R02101, EC 2.1.1.45). Catalysed by thymidylate synthase: Dsim_GD22790 (Dsimw501_GD22790).
- Dihydrofolate <=> Tetrahydrofolate. Tetrahydrofolate + NAD+ <=> Dihydrofolate + NADH + H+ (R00936, EC 1.5.1.3). Catalysed by dihydrofolate reductase: Dsim_GD19106 (Dsimw501_GD19106).
- Dihydrofolate <=> Tetrahydrofolate. Tetrahydrofolate + NADP+ <=> Dihydrofolate + NADPH + H+ (R00939, EC 1.5.1.3). Catalysed by dihydrofolate reductase: Dsim_GD19106.
- 5,10-Methenyltetrahydrofolate => Folinic acid. Folinic acid <=> 5,10-Methenyltetrahydrofolate + H2O (R02300, EC 2.1.2.10). Catalysed by glycine cleavage system T protein (aminomethyltransferase): Dsim_GD23726.
- Folinic acid => 5,10-Methenyltetrahydrofolate. ATP + Folinic acid + H+ <=> ADP + Orthophosphate + 5,10-Methenyltetrahydrofolate (R02301, EC 6.3.3.2). Catalysed by 5-formyltetrahydrofolate cyclo-ligase: Dsim_GD11756 (Dsimw501_GD11756).
- 5,10-Methenyltetrahydrofolate => Tetrahydrofolate. 5'-Phosphoribosylglycinamide + 5,10-Methenyltetrahydrofolate + H2O <=> 5'-Phosphoribosyl-N-formylglycinamide + Tetrahydrofolate (R04326, EC 2.1.2.2). Catalysed by phosphoribosylamine--glycine ligase / phosphoribosylglycinamide formyltransferase / phosphoribosylformylglycinamidine cyclo-ligase: Dsim_GD22518 (Dsimw501_GD22518).
- 10-Formyltetrahydrofolate => Tetrahydrofolate. 10-Formyltetrahydrofolate + NADP+ + H2O <=> Tetrahydrofolate + CO2 + NADPH + H+ (R00941, EC 1.5.1.6). Catalysed by formyltetrahydrofolate dehydrogenase: Dsim_GD24321 (Dsimw501_GD24321).
- 10-Formyltetrahydrofolate => Tetrahydrofolate. L-Methionyl-tRNA + 10-Formyltetrahydrofolate <=> Tetrahydrofolate + N-Formylmethionyl-tRNA (R03940, EC 2.1.2.9). Catalysed by methionyl-tRNA formyltransferase: Dsim_GD16480 (Dsimw501_GD16480).
- 10-Formyltetrahydrofolate <=> Tetrahydrofolate. 10-Formyltetrahydrofolate + 5'-Phosphoribosylglycinamide <=> Tetrahydrofolate + 5'-Phosphoribosyl-N-formylglycinamide (R04325, EC 2.1.2.2). Catalysed by phosphoribosylamine--glycine ligase / phosphoribosylglycinamide formyltransferase / phosphoribosylformylglycinamidine cyclo-ligase: Dsim_GD22518.
- 10-Formyltetrahydrofolate <=> Tetrahydrofolate. 10-Formyltetrahydrofolate + 1-(5'-Phosphoribosyl)-5-amino-4-imidazolecarboxamide <=> Tetrahydrofolate + 1-(5'-Phosphoribosyl)-5-formamido-4-imidazolecarboxamide (R04560, EC 2.1.2.3). Catalysed by phosphoribosylaminoimidazolecarboxamide formyltransferase / IMP cyclohydrolase: Dsim_GD21142 (Dsimw501_GD21142).
- Folate => Tetrahydrofolate. Tetrahydrofolate + 2 NAD+ <=> Folate + 2 NADH + 2 H+ (R00937, EC 1.5.1.3). Catalysed by dihydrofolate reductase: Dsim_GD19106.
- Folate => Tetrahydrofolate. Tetrahydrofolate + 2 NADP+ <=> Folate + 2 NADPH + 2 H+ (R00940, EC 1.5.1.3). Catalysed by dihydrofolate reductase: Dsim_GD19106.
- Folate <=> Dihydrofolate. Dihydrofolate + NAD+ <=> Folate + NADH + H+ (R02235, EC 1.5.1.3). Catalysed by dihydrofolate reductase: Dsim_GD19106.
- Folate <=> Dihydrofolate. Dihydrofolate + NADP+ <=> Folate + NADPH + H+ (R02236, EC 1.5.1.3). Catalysed by dihydrofolate reductase: Dsim_GD19106.

[Modules complete in this genome]
- Methionine degradation (M00035)
- C1-unit interconversion, eukaryotes (M00141)
- Cysteine biosynthesis, homocysteine + serine => cysteine (M00338)
- Glycine cleavage system (M00621)
